L-cysteine biosynthesis in Phototrophicus methaneseepsis

Class: Amino-acid biosynthesis. Proteins placed by automatic annotation (unreviewed entries).

Sub-pathway: L-cysteine from L-serine
Step 1 of 2: serine O-acetyltransferase (EC 2.3.1.30). Genes: cysE (G4Y79_07265, A0A7S8IGL4)
  L-serine + acetyl-CoA = O-acetyl-L-serine + CoA [RHEA:24560]
